Organism: Sporomusa termitida. Proteins placed by automatic annotation (unreviewed entries).

Sub-pathway: (S)-lactate from pyruvate
Step 1 of 1: L-lactate dehydrogenase (EC 1.1.1.27). Genes: ldh_1 (SPTER_30650, A0A517DWD5)
  (S)-lactate + NAD(+) = pyruvate + NADH + H(+) [RHEA:23444]

Pathway: pyruvate fermentation to lactate (fermentation) in Sporomusa termitida.
